Organism: Morchella conica CCBAS932. Proteins placed by automatic annotation (unreviewed entries).

Sub-pathway: sirohydrochlorin from precorrin-2
Step 1 of 1: precorrin-2 dehydrogenase (EC 1.3.1.76). Genes: P167DRAFT_537530 (A0A3N4KJ60)
  precorrin-2 + NAD(+) = sirohydrochlorin + NADH + 2 H(+) [RHEA:15613]

Pathway: siroheme biosynthesis (porphyrin-containing compound metabolism) in Morchella conica CCBAS932.
